Cell cycle organisation > mitosis and meiosis > sister chromatid separation > spindle assembly checkpoint machinery > checkpoint protein (MAD1)
Zea mays, MapMan bin assignment (PLAZA 5.0)

Identifier: 13.3.4.5.3
Parent bin: Cell cycle organisation > mitosis and meiosis > sister chromatid separation > spindle assembly checkpoint machinery

Genes assigned to this bin (1):
- LOC100285392 (uncharacterized LOC100285392)
